Organism: Raineya orbicola. Proteins placed by automatic annotation (unreviewed entries).

Member: triose-phosphate isomerase (EC 5.3.1.1). Genes: tpiA (Rain11_1799, A0A2N3ICJ9)
  D-glyceraldehyde 3-phosphate = dihydroxyacetone phosphate [RHEA:18585]
Member: phosphoenolpyruvate carboxykinase (ATP) (EC 4.1.1.49). Genes: pckA (Rain11_0362, A0A2N3IJX1)
  oxaloacetate + ATP = phosphoenolpyruvate + ADP + CO2 [RHEA:18617]
Member: pyruvate carboxylase (EC 6.4.1.1). Genes: Rain11_0291 (A0A2N3IKB6)
  hydrogencarbonate + pyruvate + ATP = oxaloacetate + ADP + phosphate + H(+) [RHEA:20844]

Pathway: gluconeogenesis (carbohydrate biosynthesis) in Raineya orbicola.
